Molybdopterin biosynthesis in Hymenobacter oligotrophus

Class: Cofactor biosynthesis. Proteins placed by automatic annotation (unreviewed entries).

Member: molybdopterin molybdotransferase (EC 2.10.1.1). Genes: D3Y59_03065 (A0A3B7R476)
  adenylyl-molybdopterin + molybdate = Mo-molybdopterin + AMP + H(+) [RHEA:35047]
Member: GTP 3',8-cyclase (EC 4.1.99.22). Genes: moaA (D3Y59_03100, A0A3B7R904)
  GTP + AH2 + S-adenosyl-L-methionine = (8S)-3',8-cyclo-7,8-dihydroguanosine 5'-triphosphate + 5'-deoxyadenosine + L-methionine + A + H(+) [RHEA:49576]
Member: cyclic pyranopterin monophosphate synthase (EC 4.6.1.17). Genes: moaC (D3Y59_03070, A0A3B7QYG4)
  (8S)-3',8-cyclo-7,8-dihydroguanosine 5'-triphosphate = cyclic pyranopterin phosphate + diphosphate [RHEA:49580]
Other members. Genes: moaD (D3Y59_03095, A0A3B7QX65)
